crepenynate biosynthesis

Organism: Rosa multiflora
Source: RmultifloraCyc enzyme list, placed on PMN pathways by enzyme name (computationally predicted pathway/genome database)

Identifier: PWY-6013
Synonyms: crepenynic acid biosynthesis
Pathway class: Fatty Acid Containing acetylenic bond Biosynthesis; Polyunsaturated Fatty Acid Biosynthesis
Expected taxonomic range: Fungi; Viridiplantae
Expected taxonomic range: Viridiplantae
References: PMID 9572738

Summary (from the reference record of this pathway):
Crepenynic acid is an unusual fatty acid containing a triple bond, acetylenic bond. It was found in high concentration (70%) in Crepis alpina seed oil. Crepenynic acid can be converted by alkali isomerization to 8,10,12-octadecatrienoic acid and C18 cyclohexadiene monocarboxylic acid, which are valuable in high quality coatings lubricants production.

Reaction steps:
1. linoleate + dioxygen + a reduced two electron carrier => crepenynate + H2O + an oxidized electron carrier (EC 1.14.99.33; 1.14.99.33-RXN)
   enzyme: linoleate 12-acetylenase, encoded by RMU_SC0005656.1_G000006, RMU_SC0000766.1_G000013

Genes (2): RMU_SC0005656.1_G000006, RMU_SC0000766.1_G000013
